Tyrosine metabolism in Leucothrix mucor DSM 2157
Subsystem of EMBL GEMs Leucothrix mucor DSM 2157, a genome-scale metabolic model of Leucothrix mucor DSM 2157. It holds 6 reactions and 5 genes.
The model file names no subsystems; reactions are grouped by the subsystem or pathway that their identifiers have in BiGG, VMH, KEGG or MetaCyc, so a group may be only a fragment of its pathway.

1. 4 Hydroxyphenylpyruvateoxygen oxidoreductase, EC 1.13.11.27
   3-(4-Hydroxyphenyl)pyruvate + O2 → CO2 + Homogentisate  (cytosol)
   Genes: WP_022954641.1

2. Homogentisateoxygen 1 2 oxidoreductase  decyclizing, EC 1.13.11.5
   O2 + Homogentisate → H+ + 4 Maleylacetoacetate  (cytosol)

3. Maleylacetoacetate isomerase, EC 5.2.1.2
   4 Maleylacetoacetate → 4 Fumarylacetoacetate  (cytosol)
   Genes: WP_022951333.1

4. Fumarylacetoacetase, EC 3.7.1.2
   H2O + 4 Fumarylacetoacetate → Acetoacetate + Fumarate + H+  (cytosol)
   Genes: WP_022954643.1

5. 2-hydroxyhepta-2,4-diene-1,7-dioate isomerase
   2-Hydroxyhepta-2-4-dienedioate ⇌ 2-Oxohept-3-ene-1,7-dioate  (cytosol)
   Genes: WP_026744951.1

6. 2-oxo-hept-3-ene-1,7-dioate hydratase, EC 4.2.1.-
   H2O + 2-Oxohept-3-ene-1,7-dioate → 2,4-Dihydroxyhept-2-enedioate  (cytosol)
   Genes: WP_022954590.1